# Taurine and hypotaurine metabolism - Fastidiosipila sanguinis
KEGG pathway fsa00430
Organism: Fastidiosipila sanguinis (Prokaryotes > Bacteria > Clostridia > Fastidiosipila)
Projected from a reference pathway through KEGG orthologs, so not all of it need apply to this organism.
Class: Metabolism > Metabolism of other amino acids

Phosphate acetyltransferase-acetate kinase pathway, acetyl-CoA => acetate (module M00579, complete in this genome):
1. Acetyl-CoA <=> Acetyl phosphate. Acetyl-CoA + Orthophosphate <=> CoA + Acetyl phosphate (R00230, EC 2.3.1.8). Catalysed by phosphate acetyltransferase: pta (C5Q98_04400).
2. Acetyl phosphate <=> Acetate. ATP + Acetate <=> ADP + Acetyl phosphate (R00315, EC 2.7.2.1). Catalysed by acetate kinase: C5Q98_04395.

Further reactions:
- L-Alanine <=> Pyruvate. L-Alanine + NAD+ + H2O <=> Pyruvate + Ammonia + NADH + H+ (R00396, EC 1.4.1.1). Catalysed by alanine dehydrogenase: ald (C5Q98_04595).

Modules complete in this genome:
- Phosphate acetyltransferase-acetate kinase pathway, acetyl-CoA => acetate (M00579)
